Thiamine diphosphate biosynthesis in Photobacterium galatheae

Class: Cofactor biosynthesis. Proteins placed by automatic annotation (unreviewed entries).

Sub-pathway: thiamine diphosphate from thiamine phosphate
Step 1 of 1: thiamine-phosphate kinase (EC 2.7.4.16). Genes: thiL (EA58_05615, A0A066RQ40)
  thiamine phosphate + ATP = thiamine diphosphate + ADP [RHEA:15913]

Not placed at a step:
Member: tRNA uracil 4-sulfurtransferase (EC 2.8.1.4). Genes: thiI (EA58_01915, A0A066RV16)
  [ThiI sulfur-carrier protein]-S-sulfanyl-L-cysteine + a uridine in tRNA + 2 reduced [2Fe-2S]-[ferredoxin] + ATP + H(+) = [ThiI sulfur-carrier protein]-L-cysteine + a 4-thiouridine in tRNA + 2 oxidized [2Fe-2S]-[ferredoxin] + AMP + diphosphate [RHEA:24176]
  [ThiS sulfur-carrier protein]-C-terminal Gly-Gly-AMP + S-sulfanyl-L-cysteinyl-[cysteine desulfurase] + AH2 = [ThiS sulfur-carrier protein]-C-terminal-Gly-aminoethanethioate + L-cysteinyl-[cysteine desulfurase] + A + AMP + 2 H(+) [RHEA:43340]
Member: phosphomethylpyrimidine synthase (EC 4.1.99.17). Genes: thiC (EA58_07650, A0A066RSL4)
  5-amino-1-(5-phospho-beta-D-ribosyl)imidazole + S-adenosyl-L-methionine = 4-amino-2-methyl-5-(phosphooxymethyl)pyrimidine + CO + 5'-deoxyadenosine + formate + L-methionine + 3 H(+) [RHEA:24840]
Member: thiazole synthase (EC 2.8.1.10). Genes: thiG (EA58_07670, A0A066RP11)
  [ThiS sulfur-carrier protein]-C-terminal-Gly-aminoethanethioate + 2-iminoacetate + 1-deoxy-D-xylulose 5-phosphate = [ThiS sulfur-carrier protein]-C-terminal Gly-Gly + 2-[(2R,5Z)-2-carboxy-4-methylthiazol-5(2H)-ylidene]ethyl phosphate + 2 H2O + H(+) [RHEA:26297]
